Limonene and pinene degradation in Eisenbergiella massiliensis (metagenomic species pangenome msp_0018)
Subsystem of Gut microbiome atlas model msp_0018, a genome-scale metabolic model of Eisenbergiella massiliensis (metagenomic species pangenome msp_0018). It holds 4 reactions.
The model file names no subsystems; reactions are grouped by the subsystem or pathway that their identifiers have in BiGG, VMH, KEGG or MetaCyc, so a group may be only a fragment of its pathway.

1. Aldehyde:NAD+ oxidoreductase (rxn04234), EC 1.2.1.3
   H2O + NAD + Perillaldehyde => NADH + 2 H+ + Perillic acid  (cytosol)

2. cis-2-Methyl-5-isopropylhexa-2,5-dienoyl-CoA hydro-lyase (rxn04274), EC 4.2.1.17
   H2O + cis-2-Methyl-5-isopropylhexa-2,5-dienoyl-CoA <=> 3-Hydroxy-2,6-dimethyl-5-methylene-heptanoyl-CoA  (cytosol)

3. trans-2-Methyl-5-isopropylhexa-2,5-dienoyl-CoA hydro-lyase (rxn04275), EC 4.2.1.17
   H2O + trans-2-Methyl-5-isopropylhexa-2,5-dienoyl-CoA <=> 3-Hydroxy-2,6-dimethyl-5-methylene-heptanoyl-CoA  (cytosol)

4. 4-isopropenyl-7-methyloxepan-2-one lactonohydrolase (rxn14136), EC 3.1.1.83
   H2O + (4S,7R)-4-Isopropenyl-7-methyl-2-oxo-oxepanone => (3S)-6-Hydroxy-3-isopropenyl-heptanoate  (cytosol)